A KEGG organism pathway
Organism: Anaerotruncus colihominis (Prokaryotes > Bacteria > Clostridia > Anaerotruncus)
The steps and any description are KEGG's general ones. This genome's genes are matched to them by orthology.

Reaction sequence 1:
(1) D-Glucose 1-phosphate => dTDP-glucose. dTTP + D-Glucose 1-phosphate <=> Diphosphate + dTDP-glucose (R02328, EC 2.7.7.24). Catalysed by glucose-1-phosphate thymidylyltransferase: rfbA (K5I23_07070).
(2) dTDP-glucose => dTDP-4-oxo-6-deoxy-D-glucose. dTDP-glucose <=> dTDP-4-oxo-6-deoxy-D-glucose + H2O (R06513, EC 4.2.1.46). Catalysed by dTDP-glucose 4,6-dehydratase: rfbB (K5I23_07080).
(3) dTDP-4-oxo-6-deoxy-D-glucose <=> dTDP-4-dehydro-beta-L-rhamnose (R06514, EC 5.1.3.13). Catalysed by dTDP-4-dehydrorhamnose 3,5-epimerase: rfbC (K5I23_07075).
(4) dTDP-4-dehydro-beta-L-rhamnose => dTDP-L-rhamnose. dTDP-L-rhamnose + NADP+ <=> dTDP-4-dehydro-beta-L-rhamnose + NADPH + H+ (R02777, EC 1.1.1.133). Catalysed by dTDP-4-dehydrorhamnose reductase: rfbD (K5I23_07090).

Further reactions:
- D-Glucose 1-phosphate <=> D-Glucose 6-phosphate (R08639, EC 5.4.2.2). Catalysed by phosphoglucomutase: K5I23_16685.
- D-Glucose 6-phosphate <=> 1D-myo-Inositol 3-phosphate (R07324, EC 5.5.1.4). Catalysed by myo-inositol-1-phosphate synthase: K5I23_12485.
- 1D-myo-Inositol 3-phosphate => myo-Inositol. 1D-myo-Inositol 3-phosphate + H2O <=> myo-Inositol + Orthophosphate (R01187, EC 3.1.3.25). Catalysed by myo-inositol-1(or 4)-monophosphatase: K5I23_13260.
- D-Glucose => D-Glucose 6-phosphate. ATP + D-Glucose <=> ADP + D-Glucose 6-phosphate (R00299, EC 2.7.1.2). Catalysed by glucokinase: K5I23_08790, K5I23_08815, K5I23_16530, K5I23_04935.

This pathway is Streptomycin biosynthesis - Anaerotruncus colihominis.
KEGG pathway acol00521
Class: Metabolism > Biosynthesis of other secondary metabolites

Streptomycin is an aminocyclitol-aminoglycoside antibiotic produced by Streptomyces griseus. Streptomycin consists of aminocyclitol (streptidine), 6-deoxyhexose (streptose), and N-methyl-L-glucosamine moieties, which are formed by independent biosynthetic pathways. All of the moieties are derived from D-glucose. The streptidine moiety is synthesized via myo-inositol, which is then oxidized at C-1 and transaminated to give scyllo-inosamine. After phosphorylation, the compound is transamidinated by arginine. The same procedure is repeated at the C-3 position. The streptose moiety is made from D-glucose via a dTDP-glucose pathway. The exact biosynthetic route for the N-methyl-L-glucosamine moiety is unknown, though the biosynthetic gene cluster have been proposed.

Modules complete in this genome:
- dTDP-L-Rha biosynthesis, Glc-1P => dTDP-L-Rha (M00793)
